Organism: Davidia involucrata
Source: MapMan bin assignment (PLAZA 5.0)

Genes assigned to this bin (1):
- Dinv24234

MapMan bin: RNA processing > RNA modification > tRNA methylation > TRM11-TRM112 tRNA guanosine-methyltransferase complex > component TRM11
Identifier: 16.5.7.5.1
Parent bin: RNA processing > RNA modification > tRNA methylation > TRM11-TRM112 tRNA guanosine-methyltransferase complex
